PHAs Metabolism in Leptothrix cholodnii SP 6
Subsystem of EMBL GEMs Leptothrix cholodnii SP 6, a genome-scale metabolic model of Leptothrix cholodnii SP 6. It holds 24 reactions and 3 genes.
The model file names no subsystems; reactions are grouped by the subsystem or pathway that their identifiers have in BiGG, VMH, KEGG or MetaCyc, so a group may be only a fragment of its pathway.

1. 3 Hydroxyacyl ACPCoA Transacylase (3HAACOAT100)
   (R)-3-Hydroxydecanoyl-[acyl-carrier protein] + Coenzyme A ⇌ Acyl carrier protein + (R)-Hydroxydecanoyl-CoA  (cytosol)

2. 3 Hydroxyacyl ACPCoA Transacylase (3HAACOAT120)
   (R)-3-Hydroxydodecanoyl-[acyl-carrier protein] + Coenzyme A ⇌ Acyl carrier protein + (R)-3-Hydroxydodecanoyl-CoA  (cytosol)

3. 3 Hydroxyacyl ACPCoA Transacylase (3HAACOAT140)
   (R)-3-Hydroxytetradecanoyl-[acyl-carrier protein] + Coenzyme A ⇌ Acyl carrier protein + (R)-3-hydroxytetradecanoyl-coa  (cytosol)

4. 3 Hydroxyacyl ACPCoA Transacylase (3HAACOAT60)
   (R)-3-Hydroxyhexanoyl-[acyl-carrier protein] + Coenzyme A ⇌ Acyl carrier protein + (R)-Hydroxyhexanoyl-CoA  (cytosol)

5. 3 Hydroxyacyl ACPCoA Transacylase (3HAACOAT80)
   (R)-3-Hydroxyoctanoyl-[acyl-carrier protein] + Coenzyme A ⇌ Acyl carrier protein + (R)-Hydroxyoctanoyl-CoA  (cytosol)

6. PHAPC80
   (R)-Hydroxyoctanoyl-CoA + Medium-chain length Polyhydroxyalkanoate growing. → Coenzyme A + C8:0-Medium-chain length Polyhydroxyalkanoate.  (cytosol)
   Genes: WP_012347114.1

7. DPHAPC80
   Coenzyme A + C8:0-Medium-chain length Polyhydroxyalkanoate. → (R)-Hydroxyoctanoyl-CoA + Medium-chain length Polyhydroxyalkanoate growing.  (cytosol)
   Genes: WP_012346795.1

8. 3R  3 Hydroxyacyl CoANADP oxidoreductase (RHACOAR80), EC 1.1.1.36
   3-Oxooctanoyl-CoA + H+ + Nicotinamide adenine dinucleotide phosphate - reduced ⇌ Nicotinamide adenine dinucleotide phosphate + (R)-Hydroxyoctanoyl-CoA  (cytosol)
   Genes: WP_012345646.1

9. PHAPC100
   (R)-Hydroxydecanoyl-CoA + Medium-chain length Polyhydroxyalkanoate growing. → Coenzyme A + C10:0-Medium-chain length Polyhydroxyalkanoate.  (cytosol)
   Genes: WP_012347114.1

10. DPHAPC100
   Coenzyme A + C10:0-Medium-chain length Polyhydroxyalkanoate. → (R)-Hydroxydecanoyl-CoA + Medium-chain length Polyhydroxyalkanoate growing.  (cytosol)
   Genes: WP_012346795.1

11. 3R  3 Hydroxyacyl CoANADP oxidoreductase (RHACOAR100), EC 1.1.1.36
   3-Oxodecanoyl-CoA + H+ + Nicotinamide adenine dinucleotide phosphate - reduced ⇌ Nicotinamide adenine dinucleotide phosphate + (R)-Hydroxydecanoyl-CoA  (cytosol)
   Genes: WP_012345646.1

12. PHAPC120
   (R)-3-Hydroxydodecanoyl-CoA + Medium-chain length Polyhydroxyalkanoate growing. → Coenzyme A + C12:0-Medium-chain length Polyhydroxyalkanoate.  (cytosol)
   Genes: WP_012347114.1

13. DPHAPC120
   Coenzyme A + C12:0-Medium-chain length Polyhydroxyalkanoate. → (R)-3-Hydroxydodecanoyl-CoA + Medium-chain length Polyhydroxyalkanoate growing.  (cytosol)
   Genes: WP_012346795.1

14. R  Hydroxyacyl CoANADP oxidoreductase (RHACOAR120)
   3-Oxododecanoyl-CoA + H+ + Nicotinamide adenine dinucleotide phosphate - reduced ⇌ Nicotinamide adenine dinucleotide phosphate + (R)-3-Hydroxydodecanoyl-CoA  (cytosol)
   Genes: WP_012345646.1

15. PHAPC121
   (R)-Hydroxydodecanoyl-5-en-CoA + Medium-chain length Polyhydroxyalkanoate growing. → Coenzyme A + C12:1-Medium-chain length Polyhydroxyalkanoate.  (cytosol)
   Genes: WP_012347114.1

16. DPHAPC121
   Coenzyme A + C12:1-Medium-chain length Polyhydroxyalkanoate. → (R)-Hydroxydodecanoyl-5-en-CoA + Medium-chain length Polyhydroxyalkanoate growing.  (cytosol)
   Genes: WP_012346795.1

17. PHAPC140
   (R)-3-hydroxytetradecanoyl-coa + Medium-chain length Polyhydroxyalkanoate growing. → Coenzyme A + C14:0-Medium-chain length Polyhydroxyalkanoate.  (cytosol)
   Genes: WP_012347114.1

18. DPHAPC140
   Coenzyme A + C14:0-Medium-chain length Polyhydroxyalkanoate. → (R)-3-hydroxytetradecanoyl-coa + Medium-chain length Polyhydroxyalkanoate growing.  (cytosol)
   Genes: WP_012346795.1

19. 3R  3 Hydroxyacyl CoANADP oxidoreductase (RHACOAR140), EC 1.1.1.36
   3-Oxotetradecanoyl-CoA + H+ + Nicotinamide adenine dinucleotide phosphate - reduced ⇌ Nicotinamide adenine dinucleotide phosphate + (R)-3-hydroxytetradecanoyl-coa  (cytosol)
   Genes: WP_012345646.1

20. PHAPC141
   (R)-3-hydroxy-cis-myristol-7-eoyl-CoA + Medium-chain length Polyhydroxyalkanoate growing. → Coenzyme A + C14:1-Medium-chain length Polyhydroxyalkanoate.  (cytosol)
   Genes: WP_012347114.1

21. DPHAPC141
   Coenzyme A + C14:1-Medium-chain length Polyhydroxyalkanoate. → (R)-3-hydroxy-cis-myristol-7-eoyl-CoA + Medium-chain length Polyhydroxyalkanoate growing.  (cytosol)
   Genes: WP_012346795.1

22. PHAPC60
   (R)-Hydroxyhexanoyl-CoA + Medium-chain length Polyhydroxyalkanoate growing. → Coenzyme A + C6:0-Medium-chain length Polyhydroxyalkanoate  (cytosol)
   Genes: WP_012347114.1

23. DPHAPC60
   Coenzyme A + C6:0-Medium-chain length Polyhydroxyalkanoate → (R)-Hydroxyhexanoyl-CoA + Medium-chain length Polyhydroxyalkanoate growing.  (cytosol)
   Genes: WP_012346795.1

24. 3R  3 Hydroxyacyl CoANADP oxidoreductase (RHACOAR60), EC 1.1.1.36
   3-Oxohexanoyl-CoA + H+ + Nicotinamide adenine dinucleotide phosphate - reduced ⇌ Nicotinamide adenine dinucleotide phosphate + (R)-Hydroxyhexanoyl-CoA  (cytosol)
   Genes: WP_012345646.1

Genes: WP_012346795.1, WP_012347114.1, WP_012345646.1